XMP biosynthesis via de novo pathway in Cognatiyoonia sediminum

Class: Purine metabolism. Proteins placed by automatic annotation (unreviewed entries).

Sub-pathway: XMP from IMP
Step 1 of 1: IMP dehydrogenase (EC 1.1.1.205). Genes: guaB (SAMN05444003_0859, A0A1M5MKB8)
  IMP + NAD(+) + H2O = XMP + NADH + H(+) [RHEA:11708]
